Pathway: Cyanoamino acid metabolism - Planococcus liqunii
KEGG pathway pliq00460
Organism: Planococcus liqunii (Prokaryotes > Bacteria > Bacilli > Planococcus)
The steps and any description are KEGG's general ones. This genome's genes are matched to them by orthology.
Only part of this genome's gene assignments is listed here.
Class: Metabolism > Metabolism of other amino acids

Reactions
L-Asparagine => L-Aspartate. L-Asparagine + H2O <=> L-Aspartate + Ammonia (R00485, EC 3.5.1.1). Catalysed by L-asparaginase: QWY22_08915, QWY22_11995.
3-Cyano-L-alanine => gamma-Glutamyl-beta-cyanoalanine. 3-Cyano-L-alanine + L-Glutamate <=> gamma-Glutamyl-beta-cyanoalanine + H2O (R03970, EC 2.3.2.2). Catalysed by gamma-glutamyltranspeptidase / glutathione hydrolase: QWY22_16380.
3-Aminopropiononitrile => gamma-Glutamyl-beta-aminopropiononitrile. 3-Aminopropiononitrile + L-Glutamate <=> gamma-Glutamyl-beta-aminopropiononitrile + H2O (R03971, EC 2.3.2.2). Catalysed by gamma-glutamyltranspeptidase / glutathione hydrolase: QWY22_16380.
Glycine <=> L-Serine. 5,10-Methylenetetrahydrofolate + Glycine + H2O <=> Tetrahydrofolate + L-Serine (R00945, EC 2.1.2.1). Catalysed by glycine hydroxymethyltransferase: glyA (QWY22_15550).
